Solute transport > carrier-mediated transport > MOP superfamily > MATE family > metal-citrate complex transporter (FRD)
Sorghum bicolor, MapMan bin assignment (PLAZA 5.0)

Identifier: 24.2.4.1.3
Parent bin: Solute transport > carrier-mediated transport > MOP superfamily > MATE family

Genes assigned to this bin (7):
- LOC110433897 (protein DETOXIFICATION 45, chloroplastic-like)
- LOC8055496 (protein DETOXIFICATION 44, chloroplastic)
- LOC8059362 (protein DETOXIFICATION 42)
- LOC8066525 (protein DETOXIFICATION 45, chloroplastic)
- LOC8074023 (protein DETOXIFICATION 42)
- LOC8085298 (protein DETOXIFICATION 42)
- Sobic.005G005400
